One subsystem of KBase model GCF_001578105.1, a genome-scale metabolic model of Martelella sp. AD-3: 14 reactions and 17 genes.
The model file names no subsystems; reactions are grouped by the subsystem or pathway that their identifiers have in BiGG, VMH, KEGG or MetaCyc, so a group may be only a fragment of its pathway.

1. N-Acetyl-D-glucosamine-6-phosphate amidohydrolase, EC 3.5.1.25
   H2O + N-Acetyl-D-glucosamine 6-phosphate <-> Acetate + D-Glucosamine phosphate  (cytosol)
   Genes: AZF01_RS15140

2. D-glucosamine-6-phosphate aminohydrolase (ketol isomerizing), EC 3.5.99.6
   H2O + D-Glucosamine phosphate -> NH3 + D-fructose-6-phosphate  (cytosol)
   Genes: AZF01_RS15145

3. D-Glucosamine 1-phosphate 1,6-phosphomutase, EC 5.4.2.10
   D-Glucosamine1-phosphate <-> D-Glucosamine phosphate  (cytosol)
   Genes: AZF01_RS05235

4. N-Acetyl-D-glucosamine 6-phosphate 2-epimerase, EC 5.1.3.9
   N-Acetyl-D-glucosamine 6-phosphate <-> N-Acetylmannosamine 6-phosphate  (cytosol)
   Genes: AZF01_RS01970

5. ATP:N-acyl-D-mannosamine 6-phosphotransferase, EC 2.7.1.60
   ATP + N-Acetyl-D-mannosamine <-> ADP + H+ + N-Acetylmannosamine 6-phosphate  (cytosol)
   Genes: AZF01_RS02875

6. UDP-6-sulfo-6-deoxyglucose sulfohydrolase, EC 3.13.1.1
   UDP-glucose + Sulfite <-> H2O + UDP-6-sulfoquinovose  (cytosol)
   Genes: AZF01_RS05185

7. UDP-N-acetylmuramate:NADP+ oxidoreductase, EC 1.1.1.158, 1.3.1.98
   NADP + UDP-MurNAc <-> NADPH + H+ + UDP-N-acetylglucosamine enolpyruvate  (cytosol)
   Genes: AZF01_RS11385 and AZF01_RS05785

8. Phosphoenolpyruvate:UDP-N-acetyl-D-glucosamine 1-carboxyvinyl-transferase, EC 2.5.1.7
   UDP-N-acetylglucosamine + Phosphoenolpyruvate <-> Phosphate + UDP-N-acetylglucosamine enolpyruvate  (cytosol)
   Genes: AZF01_RS01125

9. Acetyl-CoA:D-glucosamine-1-phosphate N-acetyltransferase, EC 2.3.1.157
   Acetyl-CoA + D-Glucosamine1-phosphate -> CoA + H+ + N-Acetyl-D-glucosamine1-phosphate  (cytosol)
   Genes: AZF01_RS09855

10. UTP:N-acetyl-alpha-D-glucosamine-1-phosphate uridylyltransferase, EC 2.7.7.23
   UTP + N-Acetyl-D-glucosamine1-phosphate <-> PPi + UDP-N-acetylglucosamine  (cytosol)
   Genes: AZF01_RS09855

11. UDP-N-acetyl-D-glucosamine 2-epimerase, EC 3.2.1.183, 5.1.3.14
   H2O + UDP-N-acetylglucosamine -> UDP + N-Acetyl-D-mannosamine  (cytosol)
   Genes: AZF01_RS00780

12. N-acetyl-D-glucosamine 2-epimerase, EC 2.7.1.59, 5.1.3.8
   N-Acetyl-D-glucosamine <-> N-Acetyl-D-mannosamine  (cytosol)
   Genes: AZF01_RS10295

13. UDP-N-acetyl-D-glucosamine 4-epimerase, EC 5.1.3.2, 5.1.3.7
   UDP-N-acetylglucosamine <-> UDP-N-acetyl-D-galactosamine  (cytosol)
   Genes: AZF01_RS05175 and AZF01_RS19985 and AZF01_RS16065 and AZF01_RS16380 and AZF01_RS09170

14. UDP-N-acetyl-D-glucosamine 2-epimerase, EC 5.1.3.14
   UDP-N-acetylglucosamine <-> UDP-N-acetyl-D-mannosamine  (cytosol)
   Genes: AZF01_RS00780

Genes: AZF01_RS00780, AZF01_RS05175, AZF01_RS19985, AZF01_RS16065, AZF01_RS16380, AZF01_RS09170, AZF01_RS15140, AZF01_RS02875, AZF01_RS15145, AZF01_RS01970, AZF01_RS05185, AZF01_RS11385, AZF01_RS05785, AZF01_RS01125, AZF01_RS09855, AZF01_RS10295, AZF01_RS05235

Subsystem: Amino sugar and nucleotide sugar metabolism